Gut microbiome atlas model msp_1855: Nicotinate and nicotinamide metabolism
Organism: unclassified Clostridiales 2 (metagenomic species pangenome msp_1855)
11 reactions.
The model file names no subsystems; reactions are grouped by the subsystem or pathway that their identifiers have in BiGG, VMH, KEGG or MetaCyc, so a group may be only a fragment of its pathway.

reaction | equation | compartment | EC | gene rule | PMID
ATP:nicotinamide-nucleotide adenylyltransferase | ATP + Nicotinamide ribonucleotide ⇌ NAD + PPi | cytosol | 2.7.7.1, 2.7.7.18 | - | -
Nicotinamide-D-ribonucleotide amidohydrolase | H2O + Nicotinamide ribonucleotide → NH3 + Nicotinate ribonucleotide | cytosol | 3.5.1.42 | - | -
Nicotinate D-ribonucleotide:pyrophosphate phosphoribosyltransferase | PPi + Nicotinate ribonucleotide ⇌ H+ + PRPP + Niacin | cytosol | 2.4.2.11 | - | -
Nicotinate D-ribonucleoside:orthophosphate ribosyltransferase | Phosphate + Nicotinate D-ribonucleoside ⇌ Niacin + Ribose 1-phosphate | cytosol | 2.4.2.1 | - | -
N-Ribosylnicotinamide:orthophosphate ribosyltransferase | Phosphate + N-Ribosylnicotinamide ⇌ Nicotinamide + Ribose 1-phosphate | cytosol | 2.4.2.1 | - | -
ATP:nicotinamide-nucleotide adenylyltransferase | ATP + Nicotinate ribonucleotide ⇌ PPi + Deamido-NAD | cytosol | 2.7.7.1, 2.7.7.18 | - | -
Deamido-NAD+:L-glutamine amido-ligase (AMP-forming) | H2O + ATP + L-Glutamine + Deamido-NAD → NAD + PPi + AMP + L-Glutamate | cytosol | 6.3.5.1 | - | -
Nicotinate D-ribonucleotide phosphohydrolase | H2O + Nicotinate ribonucleotide → Phosphate + H+ + Nicotinate D-ribonucleoside | cytosol | 3.1.3.5 | - | -
Nicotinamide ribonucleotide phosphohydrolase | H2O + Nicotinamide ribonucleotide → Phosphate + H+ + N-Ribosylnicotinamide | cytosol | 3.1.3.5 | - | -
L-aspartate:NADP+ oxidoreductase (deaminating) | NADP + L-Aspartate → NADPH + 2 H+ + Iminoaspartate | cytosol | 1.4.1.21 | - | -
L-aspartate:NAD+ oxidoreductase (deaminating) | NAD + L-Aspartate → NADH + 2 H+ + Iminoaspartate | cytosol | 1.4.1.21 | - | -